# Cytoskeleton in muscle cells - Encephalitozoon intestinalis
KEGG pathway ein04820
Organism: Encephalitozoon intestinalis (Eukaryotes > Fungi > Fungi incertae sedis > Microsporidia)
Projected from a reference pathway through KEGG orthologs, so not all of it need apply to this organism.
Only part of this genome's gene assignments is listed here.
Class: Cellular Processes > Cell motility

## Genes
* Eint_101650: enolase [K01689; EC 4.2.1.11]
* Eint_071180: formin-like protein [K04512]
* Eint_040970: myosin heavy chain [K10352]
